Organism: Phenylobacterium deserti. Proteins placed by automatic annotation (unreviewed entries).

Sub-pathway: sirohydrochlorin from precorrin-2
Step 1 of 1: precorrin-2 dehydrogenase (EC 1.3.1.76). Genes: DJ018_07085 (A0A328ARV1)
  precorrin-2 + NAD(+) = sirohydrochlorin + NADH + 2 H(+) [RHEA:15613]

Not placed at a step:
Other members. Genes: cobA (DJ018_15530, A0A328A9L1), cobA (DJ018_11755, A0A328AED5)

Pathway: siroheme biosynthesis (porphyrin-containing compound metabolism) in Phenylobacterium deserti.
